Organism: Musa acuminata
Source: MapMan bin assignment (PLAZA 5.0)

Component psRPL1 (2):
Ma11_g05860, Ma08_g09340

Component psRPL12 (2):
Ma02_g10840, Ma09_g06740

Component psRPL13 (1):
Ma09_g00010

Component psRPL15 (1):
Ma01_g15830

Component psRPL17 (1):
Ma07_g23330

Component psRPL18 (1):
Ma11_g16510

Component psRPL19 (1):
Ma08_g15350

Component psRPL21 (1):
Ma08_g21210

Component psRPL22 (1):
Ma00_g01150

Component psRPL24 (1):
Ma08_g33500

Component psRPL27 (1):
Ma01_g21100

Component psRPL28 (1):
Ma01_g13730

Component psRPL29 (2):
Ma07_g12470, Ma10_g24500

Component psRPL31 (1):
Ma04_g01170

Component psRPL34 (1):
Ma08_g17020

Component psRPL3 (2):
Ma03_g25910, Ma08_g05970

Component psRPL35 (2):
Ma01_g00800, Ma03_g13190

Component psPSRP5 (2):
Ma03_g09210, Ma09_g16800

Component psPSRP6 (2):
Ma03_g27380, Ma08_g04990

Component psRPL4 (1):
Ma08_g02150

Component psRPL5 (2):
Ma05_g22670, Ma11_g15870

Component psRPL6 (1):
Ma05_g19200

Component psRPL9 (1):
Ma09_g24070

Component psRPL10 or mtRPL10 (3):
Ma09_g12280 Ma03_g03800 Ma06_g17050

Component psRPL11 (2):
Ma04_g36650, Ma04_g32990

MapMan bin: Protein biosynthesis > organelle machinery > plastidial ribosome > large ribosomal subunit proteome
Identifier: 17.7.2.1
Parent bin: Protein biosynthesis > organelle machinery > plastidial ribosome
Child terms with annotated genes: Protein biosynthesis > organelle machinery > plastidial ribosome > large ribosomal subunit proteome > component psRPL1 (2); Protein biosynthesis > organelle machinery > plastidial ribosome > large ribosomal subunit proteome > component psRPL12 (2); Protein biosynthesis > organelle machinery > plastidial ribosome > large ribosomal subunit proteome > component psRPL13 (1); Protein biosynthesis > organelle machinery > plastidial ribosome > large ribosomal subunit proteome > component psRPL15 (1); Protein biosynthesis > organelle machinery > plastidial ribosome > large ribosomal subunit proteome > component psRPL17 (1); Protein biosynthesis > organelle machinery > plastidial ribosome > large ribosomal subunit proteome > component psRPL18 (1); Protein biosynthesis > organelle machinery > plastidial ribosome > large ribosomal subunit proteome > component psRPL19 (1); Protein biosynthesis > organelle machinery > plastidial ribosome > large ribosomal subunit proteome > component psRPL21 (1); Protein biosynthesis > organelle machinery > plastidial ribosome > large ribosomal subunit proteome > component psRPL22 (1); Protein biosynthesis > organelle machinery > plastidial ribosome > large ribosomal subunit proteome > component psRPL24 (1); Protein biosynthesis > organelle machinery > plastidial ribosome > large ribosomal subunit proteome > component psRPL27 (1); Protein biosynthesis > organelle machinery > plastidial ribosome > large ribosomal subunit proteome > component psRPL28 (1); Protein biosynthesis > organelle machinery > plastidial ribosome > large ribosomal subunit proteome > component psRPL29 (2); Protein biosynthesis > organelle machinery > plastidial ribosome > large ribosomal subunit proteome > component psRPL31 (1); Protein biosynthesis > organelle machinery > plastidial ribosome > large ribosomal subunit proteome > component psRPL34 (1); Protein biosynthesis > organelle machinery > plastidial ribosome > large ribosomal subunit proteome > component psRPL3 (2); Protein biosynthesis > organelle machinery > plastidial ribosome > large ribosomal subunit proteome > component psRPL35 (2); Protein biosynthesis > organelle machinery > plastidial ribosome > large ribosomal subunit proteome > component psPSRP5 (2); Protein biosynthesis > organelle machinery > plastidial ribosome > large ribosomal subunit proteome > component psPSRP6 (2); Protein biosynthesis > organelle machinery > plastidial ribosome > large ribosomal subunit proteome > component psRPL4 (1); Protein biosynthesis > organelle machinery > plastidial ribosome > large ribosomal subunit proteome > component psRPL5 (2); Protein biosynthesis > organelle machinery > plastidial ribosome > large ribosomal subunit proteome > component psRPL6 (1); Protein biosynthesis > organelle machinery > plastidial ribosome > large ribosomal subunit proteome > component psRPL9 (1); Protein biosynthesis > organelle machinery > plastidial ribosome > large ribosomal subunit proteome > component psRPL10 or mtRPL10 (3); Protein biosynthesis > organelle machinery > plastidial ribosome > large ribosomal subunit proteome > component psRPL11 (2)
